Carbohydrate-active enzymes of one genome, by CAZy family (locus or protein name [GenBank protein]).
Glycoside Hydrolases (GH) in 58 proteins; GlycosylTransferases (GT) in 64 proteins; Polysaccharide Lyases (PL) in 1 proteins; Carbohydrate Esterases (CE) in 3 proteins; Carbohydrate-Binding Modules (CBM) in 8 proteins

GH1
  ACQY1I_01640 [XTW53968.1]
  ACQY1I_20295 [XTW55532.1]
GH2
  ACQY1I_19015 [XTW56160.1]
  ACQY1I_13310 [XTW53016.1]
  ACQY1I_02245 [XTW54069.1]
GH3
  ACQY1I_20815 [XTW55629.1]
  ACQY1I_03780 [XTW54339.1]
  ACQY1I_14510 (NagZ) [XTW53231.1]
  ACQY1I_04950 [XTW54545.1]
GH4
  ACQY1I_20165 [XTW55509.1]
  ACQY1I_20190 [XTW55514.1]
GH5
  ACQY1I_02280 [XTW54076.1]
GH13
  ACQY1I_07515 [XTW55009.1]
  ACQY1I_18370 (TreS) [XTW56038.1]
  ACQY1I_18790 (TreY) [XTW56115.1]
  ACQY1I_16555 [XTW53608.1]
GH15
  ACQY1I_22645 [XTW56300.1]
GH16
  ACQY1I_02625 [XTW54140.1]
GH19
  ACQY1I_09570 [XTW52324.1]
GH20
  ACQY1I_20845 [XTW55635.1]
GH23
  ACQY1I_15325 [XTW53378.1]
  ACQY1I_15350 [XTW53383.1]
  ACQY1I_23100 [XTW56567.1]
  ACQY1I_09965 [XTW52396.1]
GH25
  ACQY1I_15370 [XTW53387.1]
GH28
  ACQY1I_17535 [XTW55883.1]
  ACQY1I_10180 [XTW52439.1]
GH36
  ACQY1I_17625 [XTW55899.1]
GH38
  ACQY1I_18320 [XTW56028.1]
  ACQY1I_22050 [XTW56458.1]
GH42
  ACQY1I_17615 [XTW55897.1]
GH43+CBM91
  ACQY1I_13290 [XTW53012.1]
GH51
  ACQY1I_17760 [XTW55923.1]
GH77
  ACQY1I_18360 (MalQ) [XTW56036.1]
GH88
  ACQY1I_22100 [XTW56467.1]
GH95
  ACQY1I_20070 [XTW55492.1]
GH102
  ACQY1I_04540 (MltA) [XTW54473.1]
GH103
  ACQY1I_05140 [XTW54581.1]
  ACQY1I_15375 [XTW53388.1]
  ACQY1I_01280 [XTW55137.1]
  ACQY1I_04370 [XTW54443.1]
GH105
  ACQY1I_07745 [XTW55050.1]
  ACQY1I_02405 [XTW54099.1]
  ACQY1I_17540 [XTW55884.1]
GH130
  ACQY1I_19395 [XTW55367.1]
GH151
  ACQY1I_20065 [XTW55491.1]
GH154
  ACQY1I_22080 [XTW56463.1]
GHnc
  ACQY1I_18590 [XTW56077.1]
  ACQY1I_00765 [XTW53807.1]
  ACQY1I_07410 [XTW55216.1]
GHnc+GH13
  ACQY1I_18365 [XTW56037.1]
GT1
  ACQY1I_02070 [XTW54045.1]
  ACQY1I_17700 [XTW55912.1]
  ACQY1I_02060 [XTW54043.1]
GT2
  ACQY1I_02610 [XTW54137.1]
  ACQY1I_13780 [XTW53098.1]
  ACQY1I_02645 [XTW54144.1]
  ACQY1I_11450 [XTW52677.1]
  ACQY1I_07025 [XTW54918.1]
  ACQY1I_16600 [XTW53617.1]
  ACQY1I_02640 [XTW54143.1]
  ACQY1I_05095 [XTW54572.1]
  ACQY1I_02635 [XTW54142.1]
  ACQY1I_00650 [XTW53788.1]
  ACQY1I_09890 [XTW52383.1]
  ACQY1I_18495 (BcsA) [XTW56061.1]
  ACQY1I_02600 [XTW54135.1]
  ACQY1I_06815 [XTW54880.1]
  ACQY1I_10205 [XTW52444.1]
GT2+GT2
  ACQY1I_06740 [XTW54870.1]
  ACQY1I_06735 [XTW54869.1]
GT4
  ACQY1I_02065 [XTW54044.1]
  ACQY1I_10975 [XTW52589.1]
  ACQY1I_19390 [XTW55366.1]
  ACQY1I_17375 [XTW55852.1]
  ACQY1I_02265 [XTW54073.1]
  ACQY1I_15880 [XTW53482.1]
  ACQY1I_22680 [XTW56306.1]
  ACQY1I_16560 [XTW53609.1]
  ACQY1I_01785 [XTW53996.1]
  ACQY1I_02105 [XTW54050.1]
  ACQY1I_10960 [XTW52586.1]
GT5
  ACQY1I_20555 (GlgA) [XTW56224.1]
  ACQY1I_01400 (GlgA) [XTW53921.1]
GT19
  ACQY1I_13860 (LpxB) [XTW53113.1]
GT20
  ACQY1I_05985 (OtsA) [XTW54736.1]
GT25
  ACQY1I_15885 [XTW53483.1]
GT26
  ACQY1I_07485 [XTW55003.1]
GT28
  ACQY1I_15265 (MurG) [XTW53367.1]
GT30
  ACQY1I_07885 (WaaA) [XTW55073.1]
GT35
  ACQY1I_01385 [XTW53918.1]
GT41
  ACQY1I_15745 [XTW53456.1]
  ACQY1I_08635 [XTW52155.1]
  ACQY1I_14140 [XTW53167.1]
  ACQY1I_03740 [XTW54332.1]
  ACQY1I_08650 [XTW52158.1]
  ACQY1I_13280 [XTW53010.1]
  ACQY1I_08925 [XTW52207.1]
  ACQY1I_08920 [XTW52206.1]
  ACQY1I_08915 [XTW52205.1]
  ACQY1I_13285 [XTW53011.1]
GT51
  ACQY1I_04260 (MtgA) [XTW55183.1]
  ACQY1I_02045 (PbpC) [XTW55146.1]
  ACQY1I_11535 [XTW52691.1]
  ACQY1I_09525 [XTW52318.1]
  ACQY1I_05730 [XTW54688.1]
GT70
  ACQY1I_02260 [XTW54072.1]
GT83
  ACQY1I_09885 [XTW52382.1]
GT84+GH189+GH94
  ACQY1I_04400 [XTW54449.1]
GT102
  ACQY1I_11035 (fragment) [XTW52600.1]
  ACQY1I_11030 (fragment) [XTW52599.1]
GT119
  ACQY1I_15270 (FtsW) [XTW53368.1]
GTnc
  ACQY1I_00225 [XTW53711.1]
  ACQY1I_05165 [XTW54585.1]
  ACQY1I_02630 [XTW54141.1]
PL33
  ACQY1I_22115 [XTW56470.1]
CE4
  ACQY1I_16775 (PuuE) [XTW53652.1]
CE9
  ACQY1I_20915 (NagA) [XTW55647.1]
CE11
  ACQY1I_15220 (LpxC) [XTW53358.1]
CBM48+GH13
  ACQY1I_06675 (GlgX) [XTW54861.1]
  ACQY1I_18375 (GlgB) [XTW56039.1]
  ACQY1I_18795 (TreZ) [XTW56116.1]
  ACQY1I_01390 (GlgB) [XTW53919.1]
CBM50
  ACQY1I_10120 [XTW52427.1]
  ACQY1I_01220 [XTW53889.1]
CBM50+CBM50
  ACQY1I_14465 [XTW53225.1]

Name of this entry: Gillisella vitis DAR64886/K0K37.